Pyridoxal phosphate biosynthesis in Syntrophomonas wolfei sub wolfei Goettingen G311

Genome GCF_000014725.1 (Clostridia); 2 of 8 orthologous groups present.

- dxs, Deoxyxylulose-5-phosphate synthase (COG1154; EC 2.2.1.7): SWOL_RS02950 (WP_011640017.1, 638 aa)
  D-glyceraldehyde 3-phosphate + pyruvate + H(+) = 1-deoxy-D-xylulose 5-phosphate + CO2
- SNZ1, Pyridoxal 5'-phosphate synthase subunit PdxS (COG0214; EC 4.3.3.6): SWOL_RS00045 (WP_011639477.1, 294 aa)
  aldehydo-D-ribose 5-phosphate + D-glyceraldehyde 3-phosphate + L-glutamine = pyridoxal 5'-phosphate + L-glutamate + phosphate + 3 H2O + H(+)
Not found in this genome: PdxB (COG1052), pdxA (COG1995), pdxJ (COG0854), pdxK (COG2240), pdxH (COG0259), SNZ2 (COG0311)
